Pathway: Lipoic acid metabolism - Pseudomonas quebecensis
KEGG pathway pqe00785
Organism: Pseudomonas quebecensis (Prokaryotes > Bacteria > other Gammaproteobacteria > Pseudomonas)
Derived from the reference map by orthology, which does not show that the pathway is active here.
Only part of this genome's gene assignments is listed here.
Class: Metabolism > Metabolism of cofactors and vitamins

[Pyruvate oxidation, pyruvate => acetyl-CoA (module M00307, complete in this genome)]
(1) Pyruvate + Thiamin diphosphate => 2-(alpha-Hydroxyethyl)thiamine diphosphate. Pyruvate + Thiamin diphosphate <=> 2-(alpha-Hydroxyethyl)thiamine diphosphate + CO2 (R00014, EC 1.2.4.1). Catalysed by pyruvate dehydrogenase E1 component: aceE (OSC50_22410).
(2) 2-(alpha-Hydroxyethyl)thiamine diphosphate + Enzyme N6-(lipoyl)lysine <=> [Dihydrolipoyllysine-residue acetyltransferase] S-acetyldihydrolipoyllysine + Thiamin diphosphate (R03270, EC 1.2.4.1). Catalysed by pyruvate dehydrogenase E1 component: aceE.
(3) [Dihydrolipoyllysine-residue acetyltransferase] S-acetyldihydrolipoyllysine => Acetyl-CoA + Enzyme N6-(dihydrolipoyl)lysine. Acetyl-CoA + Enzyme N6-(dihydrolipoyl)lysine <=> CoA + [Dihydrolipoyllysine-residue acetyltransferase] S-acetyldihydrolipoyllysine (R02569, EC 2.3.1.12). Catalysed by pyruvate dehydrogenase E2 component (dihydrolipoyllysine-residue acetyltransferase): aceF (OSC50_22415).
- Alternative to steps 1-3: Pyruvate => Acetyl-CoA. Pyruvate + CoA + NAD+ <=> Acetyl-CoA + CO2 + NADH + H+ (R00209, EC 1.2.1.104). Catalysed by pyruvate dehydrogenase E1 component: aceE; dihydrolipoyl dehydrogenase: lpdA (OSC50_08610), lpdA (OSC50_15705); pyruvate dehydrogenase E2 component (dihydrolipoyllysine-residue acetyltransferase): aceF.
(4) Enzyme N6-(dihydrolipoyl)lysine <=> Enzyme N6-(lipoyl)lysine. Enzyme N6-(dihydrolipoyl)lysine + NAD+ <=> Enzyme N6-(lipoyl)lysine + NADH + H+ (R07618, EC 1.8.1.4). Catalysed by dihydrolipoyl dehydrogenase: lpdA.

[Lipoic acid biosynthesis, plants and bacteria, octanoyl-ACP => dihydrolipoyl-E2/H (module M00881, complete in this genome)]
(1) Octanoyl-[acp] => [Lipoyl-carrier protein E2]-N6-octanoyl-L-lysine. Octanoyl-[acp] + Lipoyl-carrier protein E2 <=> [Lipoyl-carrier protein E2]-N6-octanoyl-L-lysine + Acyl-carrier protein (R12427, EC 2.3.1.181). Catalysed by lipoyl(octanoyl) transferase: lipB (OSC50_02330).
(2) [Lipoyl-carrier protein E2]-N6-octanoyl-L-lysine => Enzyme N6-(dihydrolipoyl)lysine. [Lipoyl-carrier protein E2]-N6-octanoyl-L-lysine + [Fe-S] cluster scaffold protein carrying a [4Fe-4S]2+ cluster + 2 S-Adenosyl-L-methionine + 2 Reduced [2Fe-2S] ferredoxin + 8 H+ <=> Enzyme N6-(dihydrolipoyl)lysine + [Fe-S] cluster scaffold protein + 2 Hydrogen sulfide + 4 Fe2+ + 2 L-Methionine + 2 5'-Deoxyadenosine + 2 Oxidized [2Fe-2S] ferredoxin (R12423, EC 2.8.1.8). Catalysed by lipoyl synthase: lipA (OSC50_02335).
(3) From the substrate of step 1: Octanoyl-[acp] => [Glycine cleavage system H]-N6-octanoyl-L-lysine. Octanoyl-[acp] + Glycine cleavage system H <=> [Glycine cleavage system H]-N6-octanoyl-L-lysine + Acyl-carrier protein (R12428, EC 2.3.1.181). Catalysed by lipoyl(octanoyl) transferase: lipB.
(4) [Glycine cleavage system H]-N6-octanoyl-L-lysine => Dihydrolipoylprotein. [Glycine cleavage system H]-N6-octanoyl-L-lysine + [Fe-S] cluster scaffold protein carrying a [4Fe-4S]2+ cluster + 2 S-Adenosyl-L-methionine + 2 Reduced [2Fe-2S] ferredoxin + 8 H+ <=> Dihydrolipoylprotein + [Fe-S] cluster scaffold protein + 2 Hydrogen sulfide + 4 Fe2+ + 2 L-Methionine + 2 5'-Deoxyadenosine + 2 Oxidized [2Fe-2S] ferredoxin (R12424, EC 2.8.1.8). Catalysed by lipoyl synthase: lipA.

[Glycine cleavage system (module M00621, complete in this genome)]
(1) Glycine + Lipoylprotein <=> [Protein]-S8-aminomethyldihydrolipoyllysine + CO2 (R03425, EC 1.4.4.2). Catalysed by glycine cleavage system P protein (glycine dehydrogenase): gcvP (OSC50_04535).
(2) [Protein]-S8-aminomethyldihydrolipoyllysine + Tetrahydrofolate <=> Dihydrolipoylprotein + 5,10-Methylenetetrahydrofolate + Ammonia (R04125, EC 2.1.2.10). Catalysed by glycine cleavage system T protein (aminomethyltransferase): gcvT (OSC50_04525), gcvT (OSC50_25900).
(3) Dihydrolipoylprotein <=> Lipoylprotein. Dihydrolipoylprotein + NAD+ <=> Lipoylprotein + NADH + H+ (R03815, EC 1.8.1.4). Catalysed by dihydrolipoyl dehydrogenase: lpdA.
(4) From the substrate of step 2: Glycine + Tetrahydrofolate => Ammonia + 5,10-Methylenetetrahydrofolate. Glycine + Tetrahydrofolate + NAD+ <=> 5,10-Methylenetetrahydrofolate + Ammonia + CO2 + NADH + H+ (R01221, EC 1.4.1.27). Catalysed by glycine cleavage system P protein (glycine dehydrogenase): gcvP; dihydrolipoyl dehydrogenase: lpdA; glycine cleavage system T protein (aminomethyltransferase): gcvT; glycine cleavage system H protein: gcvH (OSC50_04540), gcvH (OSC50_25905).

[Further reactions]
- Links Thiamin diphosphate + 3-Methyl-2-oxobutanoic acid and 2-Methyl-1-hydroxypropyl-ThPP. 3-Methyl-2-oxobutanoic acid + Thiamin diphosphate <=> 2-Methyl-1-hydroxypropyl-ThPP + CO2 (R07599, EC 1.2.4.4). Catalysed by 2-oxoisovalerate dehydrogenase E1 component subunit alpha: OSC50_08625.
- Links 2-Methyl-1-hydroxypropyl-ThPP + Enzyme N6-(lipoyl)lysine and Thiamin diphosphate + [Dihydrolipoyllysine-residue (2-methylpropanoyl)transferase] S-(2-methylpropanoyl)dihydrolipoyllysine. 2-Methyl-1-hydroxypropyl-ThPP + Enzyme N6-(lipoyl)lysine <=> [Dihydrolipoyllysine-residue (2-methylpropanoyl)transferase] S-(2-methylpropanoyl)dihydrolipoyllysine + Thiamin diphosphate (R07600, EC 1.2.4.4). Catalysed by 2-oxoisovalerate dehydrogenase E1 component subunit alpha: OSC50_08625.
- Links Thiamin diphosphate + 4-Methyl-2-oxopentanoate and 3-Methyl-1-hydroxybutyl-ThPP. 4-Methyl-2-oxopentanoate + Thiamin diphosphate <=> 3-Methyl-1-hydroxybutyl-ThPP + CO2 (R07601, EC 1.2.4.4). Catalysed by 2-oxoisovalerate dehydrogenase E1 component subunit alpha: OSC50_08625.
- Links 3-Methyl-1-hydroxybutyl-ThPP + Enzyme N6-(lipoyl)lysine and Thiamin diphosphate + [Dihydrolipoyllysine-residue (2-methylpropanoyl)transferase] S-(3-methylbutanoyl)dihydrolipoyllysine. 3-Methyl-1-hydroxybutyl-ThPP + Enzyme N6-(lipoyl)lysine <=> [Dihydrolipoyllysine-residue (2-methylpropanoyl)transferase] S-(3-methylbutanoyl)dihydrolipoyllysine + Thiamin diphosphate (R07602, EC 1.2.4.4). Catalysed by 2-oxoisovalerate dehydrogenase E1 component subunit alpha: OSC50_08625.
- Links Thiamin diphosphate + (S)-3-Methyl-2-oxopentanoic acid and 2-Methyl-1-hydroxybutyl-ThPP. (S)-3-Methyl-2-oxopentanoic acid + Thiamin diphosphate <=> 2-Methyl-1-hydroxybutyl-ThPP + CO2 (R07603, EC 1.2.4.4). Catalysed by 2-oxoisovalerate dehydrogenase E1 component subunit alpha: OSC50_08625.
- Links 2-Methyl-1-hydroxybutyl-ThPP + Enzyme N6-(lipoyl)lysine and Thiamin diphosphate + [Dihydrolipoyllysine-residue (2-methylpropanoyl)transferase] S-(2-methylbutanoyl)dihydrolipoyllysine. 2-Methyl-1-hydroxybutyl-ThPP + Enzyme N6-(lipoyl)lysine <=> [Dihydrolipoyllysine-residue (2-methylpropanoyl)transferase] S-(2-methylbutanoyl)dihydrolipoyllysine + Thiamin diphosphate (R07604, EC 1.2.4.4). Catalysed by 2-oxoisovalerate dehydrogenase E1 component subunit alpha: OSC50_08625.
- [Dihydrolipoyllysine-residue succinyltransferase] S-glutaryldihydrolipoyllysine => Enzyme N6-(dihydrolipoyl)lysine + Glutaryl-CoA. Glutaryl-CoA + Enzyme N6-(dihydrolipoyl)lysine <=> CoA + [Dihydrolipoyllysine-residue succinyltransferase] S-glutaryldihydrolipoyllysine (R02571, EC 2.3.1.61). Catalysed by 2-oxoglutarate dehydrogenase E2 component (dihydrolipoamide succinyltransferase): odhB (OSC50_15710).
- [Dihydrolipoyllysine-residue succinyltransferase] S-succinyldihydrolipoyllysine => Succinyl-CoA + Enzyme N6-(dihydrolipoyl)lysine. Succinyl-CoA + Enzyme N6-(dihydrolipoyl)lysine <=> CoA + [Dihydrolipoyllysine-residue succinyltransferase] S-succinyldihydrolipoyllysine (R02570, EC 2.3.1.61). Catalysed by 2-oxoglutarate dehydrogenase E2 component (dihydrolipoamide succinyltransferase): odhB.

[Modules complete in this genome]
- Glycine cleavage system (M00621)
- Pyruvate oxidation, pyruvate => acetyl-CoA (M00307)
- Lipoic acid biosynthesis, plants and bacteria, octanoyl-ACP => dihydrolipoyl-E2/H (M00881)
